Pathway: Streptomycin biosynthesis - Thiobacillus sedimenti
KEGG pathway tsw00521
Organism: Thiobacillus sedimenti (Prokaryotes > Bacteria > Betaproteobacteria > Thiobacillus)
Projected from a reference pathway through KEGG orthologs, so not all of it need apply to this organism.
Only part of this genome's gene assignments is listed here.
Class: Metabolism > Biosynthesis of other secondary metabolites

dTDP-L-Rha biosynthesis, Glc-1P => dTDP-L-Rha (module M00793, complete in this genome):
1) D-Glucose 1-phosphate => dTDP-glucose. dTTP + D-Glucose 1-phosphate <=> Diphosphate + dTDP-glucose (R02328, EC 2.7.7.24). Catalysed by glucose-1-phosphate thymidylyltransferase: rfbA (VA613_09905).
2) dTDP-glucose => dTDP-4-oxo-6-deoxy-D-glucose. dTDP-glucose <=> dTDP-4-oxo-6-deoxy-D-glucose + H2O (R06513, EC 4.2.1.46). Catalysed by dTDP-glucose 4,6-dehydratase: rfbB (VA613_09915).
3) dTDP-4-oxo-6-deoxy-D-glucose <=> dTDP-4-dehydro-beta-L-rhamnose (R06514, EC 5.1.3.13). Catalysed by dTDP-4-dehydrorhamnose 3,5-epimerase: rfbC (VA613_09900).
4) dTDP-4-dehydro-beta-L-rhamnose => dTDP-L-rhamnose. dTDP-L-rhamnose + NADP+ <=> dTDP-4-dehydro-beta-L-rhamnose + NADPH + H+ (R02777, EC 1.1.1.133). Catalysed by dTDP-4-dehydrorhamnose reductase: rfbD (VA613_09895).

Modules complete in this genome:
* dTDP-L-Rha biosynthesis, Glc-1P => dTDP-L-Rha (M00793)
